GMP biosynthesis in Pandoraea faecigallinarum

Class: Purine metabolism. Proteins placed by automatic annotation (unreviewed entries).

Sub-pathway: GMP from XMP (L-Gln route)
Step 1 of 1: GMP synthase (glutamine-hydrolyzing) (EC 6.3.5.2). Genes: guaA (AB870_21625, A0A0H3X022)
  XMP + L-glutamine + ATP + H2O = GMP + L-glutamate + AMP + diphosphate + 2 H(+) [RHEA:11680]
